One subsystem of Gut microbiome atlas model msp_0624, a genome-scale metabolic model of unclassified Ruminococcaceae (metagenomic species pangenome msp_0624): 26 reactions.
The model file names no subsystems; reactions are grouped by the subsystem or pathway that their identifiers have in BiGG, VMH, KEGG or MetaCyc, so a group may be only a fragment of its pathway.

1. serine O-acetyltransferase, EC 2.3.1.30
   Acetyl-CoA + L-Serine → CoA + O-Acetyl-L-serine  (cytosol)

2. O3-Acetyl-L-serine acetate-lyase (adding hydrogen sulfide), EC 2.5.1.47, 2.5.1.65, 4.2.99.8
   H2S + O-Acetyl-L-serine → Acetate + H+ + L-Cysteine  (cytosol)

3. O-Acetyl-L-homoserine succinate-lyase (adding cysteine), EC 2.5.1.49, 4.2.99.9
   L-Cysteine + O-Acetyl-L-homoserine ⇌ Acetate + Cystathionine  (cytosol)

4. L-Cysteine L-homocysteine-lyase (deaminating), EC 4.1.99.1, 4.4.1.1, 4.4.1.8
   H2O + L-Cysteine → NH3 + Pyruvate + H2S  (cytosol)

5. L-Cystine Lysteine-lyase (deaminating), EC 4.4.1.1, 4.4.1.8
   H2O + L-Cystine ⇌ NH3 + Pyruvate + Thiocysteine  (cytosol)

6. O-Acetyl-L-homoserine acetate-lyase (adding methanethiol), EC 2.5.1.49, 4.2.99.8, 4.2.99.10
   H2S + O-Acetyl-L-homoserine → Acetate + H+ + Homocysteine  (cytosol)

7. S-Adenosyl-L-homocysteine hydrolase, EC 3.3.1.1
   Adenosine + Homocysteine → H2O + S-Adenosyl-homocysteine  (cytosol)

8. S-Adenosyl-L-homocysteine homocysteinylribohydrolase, EC 3.2.2.9
   H2O + S-Adenosyl-homocysteine ⇌ Adenine + S-Ribosylhomocysteine  (cytosol)

9. Methylthioadenosine methylthioribohydrolase, EC 3.2.2.16, 3.2.2.9
   H2O + 5-Methylthioadenosine ⇌ Adenine + 5-Methylthio-D-ribose  (cytosol)

10. 5-Methyltetrahydrofolate:L-homocysteine S-methyltransferase, EC 2.1.1.13, 2.1.1.14
   5-Methyltetrahydrofolate + Homocysteine → L-Methionine + Tetrahydrofolate  (cytosol)

11. ATP:L-methione S-adenosyltransferase, EC 2.5.1.6
   H2O + ATP + L-Methionine ⇌ Phosphate + PPi + S-Adenosyl-L-methionine  (cytosol)

12. S-Adenosyl-L-methionine:DNA (cytosine-5-)-methyltransferase, EC 2.1.1.37
   S-Adenosyl-L-methionine + DNA cytosine → S-Adenosyl-homocysteine + H+ + DNA 5-methylcytosine  (cytosol)

13. 5-Methyltetrahydropteroyltri-L-glutamate:L-homocysteine, EC 2.1.1.14
   5-Methyltetrahydropteroyltri-L-glutamate + Homocysteine → L-Methionine + Tetrahydropteroyltri-L-glutamate  (cytosol)

14. O-Succinyl-L-homoserine succinate-lyase (adding cysteine), EC 2.5.1.48, 4.2.99.9, 2.5.1.-
   H2S + O-Succinyl-L-homoserine → Succinate + H+ + Homocysteine  (cytosol)

15. L-Cysteine:oxygen oxidoreductase, EC 1.13.11.20
   O2 + L-Cysteine → H+ + 3-Sulfinoalanine  (cytosol)

16. L-Cysteine:2-oxoglutarate aminotransferase, EC 2.6.1.3, 2.6.1.1
   2-Oxoglutarate + L-Cysteine ⇌ L-Glutamate + Mercaptopyruvate  (cytosol)

17. L-Cysteate:2-oxoglutarate aminotransferase, EC 2.6.1.1
   2-Oxoglutarate + L-Cysteate ⇌ L-Glutamate + 3-Sulfopyruvate  (cytosol)

18. 3-Sulfino-L-alanine:2-oxoglutarate aminotransferase, EC 2.6.1.1
   L-Glutamate + 3-Sulfinopyruvate → 2-Oxoglutarate + 3-Sulfinoalanine  (cytosol)

19. (R)-2-hydroxyacid:NAD+ oxidoreductase, EC 1.1.1.272
   NADH + H+ + 3-Sulfopyruvate → NAD + (2R)-3-Sulfolactate  (cytosol)

20. 3-Mercaptolactate:NAD+ oxidoreductase, EC 1.1.1.27
   NADH + H+ + Mercaptopyruvate → NAD + 3-Mercaptolactate  (cytosol)

21. L-Serine hydro-lyase (deaminating), EC 4.3.1.17
   L-Serine ⇌ H2O + Dehydroalanine  (cytosol)

22. Acetyl-CoA:L-homoserine O-acetyltransferase, EC 2.3.1.31
   Acetyl-CoA + L-Homoserine → CoA + O-Acetyl-L-homoserine  (cytosol)

23. O-Acetyl-L-homoserine acetate-lyase (adding methanethiol), EC 2.5.1.49
   H2S2O3 + O-Acetyl-L-homoserine + trdrd → Acetate + Sulfite + Homocysteine + trdox  (cytosol)

24. Succinyl-CoA:L-homoserine O-succinyltransferase, EC 2.3.1.46
   Succinyl-CoA + L-Homoserine → CoA + O-Succinyl-L-homoserine  (cytosol)

25. O-Succinyl-L-homoserine succinate-lyase (adding cysteine), EC 2.5.1.48, 4.2.99.9
   H2O + O-Succinyl-L-homoserine → NH3 + Succinate + H+ + 2-Oxobutyrate  (cytosol)

26. L-cysteate bisulfite-lyase (deaminating), EC 4.4.1.25
   H2O + L-Cysteate → NH3 + Pyruvate + Sulfite  (cytosol)

Subsystem: Cysteine and methionine metabolism